Organism: Salmonella enterica subsp. enterica serovar Typhimurium str. SL1344. Proteins placed by automatic annotation (unreviewed entries).

Sub-pathway: 2-amino-4-hydroxy-6-hydroxymethyl-7,8-dihydropteridine diphosphate from 7,8-dihydroneopterin triphosphate
Step 3 of 4: dihydroneopterin aldolase (EC 4.1.2.25); 7,8-dihydroneopterin epimerase (EC 5.1.99.8). Genes: folB (SL1344_3179, A0A0H3NS32)
  7,8-dihydroneopterin = 6-hydroxymethyl-7,8-dihydropterin + glycolaldehyde [RHEA:10540]
  7,8-dihydroneopterin = 7,8-dihydromonapterin [RHEA:45328]

Sub-pathway: 7,8-dihydrofolate from 2-amino-4-hydroxy-6-hydroxymethyl-7,8-dihydropteridine diphosphate and 4-aminobenzoate
Step 1 of 2: dihydropteroate synthase (EC 2.5.1.15). Genes: folP (SL1344_3266, A0A0H3NGD5), sulII (SL1344_P3_0001, A0A0H3NXX3)
  (7,8-dihydropterin-6-yl)methyl diphosphate + 4-aminobenzoate = 7,8-dihydropteroate + diphosphate [RHEA:19949]
Step 2 of 2: tetrahydrofolate synthase (EC 6.3.2.17); dihydrofolate synthase (EC 6.3.2.12). Genes: folC (SL1344_2334, A0A0H3NP35)
  (6S)-5,6,7,8-tetrahydrofolyl-(gamma-L-Glu)(n) + L-glutamate + ATP = (6S)-5,6,7,8-tetrahydrofolyl-(gamma-L-Glu)(n+1) + ADP + phosphate + H(+) [RHEA:10580]
  7,8-dihydropteroate + L-glutamate + ATP = 7,8-dihydrofolate + ADP + phosphate + H(+) [RHEA:23584]
  10-formyltetrahydrofolyl-(gamma-L-Glu)(n) + L-glutamate + ATP = 10-formyltetrahydrofolyl-(gamma-L-Glu)(n+1) + ADP + phosphate + H(+) [RHEA:51904]
  (6R)-5,10-methylenetetrahydrofolyl-(gamma-L-Glu)(n) + L-glutamate + ATP = (6R)-5,10-methylenetetrahydrofolyl-(gamma-L-Glu)(n+1) + ADP + phosphate + H(+) [RHEA:51912]

Sub-pathway: 5,6,7,8-tetrahydrofolate from 7,8-dihydrofolate
Step 1 of 1: dihydrofolate reductase (EC 1.5.1.3). Genes: folA (SL1344_0088, A0A0H3NH47)
  (6S)-5,6,7,8-tetrahydrofolate + NADP(+) = 7,8-dihydrofolate + NADPH + H(+) [RHEA:15009]

Not placed at a step:
Other members. Genes: folK (SL1344_0184, A0A0H3N989)

Pathway: tetrahydrofolate biosynthesis (cofactor biosynthesis) in Salmonella enterica subsp. enterica serovar Typhimurium str. SL1344.
